A KEGG organism pathway
Organism: Brenneria izadpanahii (Prokaryotes > Bacteria > Enterobacteria > Brenneria)
Derived from the reference map by orthology, which does not show that the pathway is active here.

Reaction sequence 1 (genes listed for only part of it)
Step 1: L-Glutamate => 4-Aminobutanoate. Reaction R00261. No gene is listed for this step.
Step 2: 4-Aminobutanoate <=> Succinate semialdehyde. 4-Aminobutanoate + 2-Oxoglutarate <=> Succinate semialdehyde + L-Glutamate (R01648, EC 2.6.1.19). Catalysed by 4-aminobutyrate aminotransferase: HC231_11555.
Step 3: Succinate semialdehyde => Succinate. Succinate semialdehyde + NAD+ + H2O <=> Succinate + NADH + H+ (R00713, EC 1.2.1.16). Catalysed by succinate-semialdehyde dehydrogenase / glutarate-semialdehyde dehydrogenase: HC231_10120, HC231_11550. Alternatively: Succinate semialdehyde + NADP+ + H2O <=> Succinate + NADPH + H+ (R00714, EC 1.2.1.16, 1.2.1.79). Catalysed by succinate-semialdehyde dehydrogenase / glutarate-semialdehyde dehydrogenase: HC231_10120, HC231_11550.

Further reactions
L-Glutamate <=> Ammonia + 2-Oxoglutarate. L-Glutamate + NADP+ + H2O <=> 2-Oxoglutarate + Ammonia + NADPH + H+ (R00248, EC 1.4.1.13). Catalysed by glutamate synthase (NADPH) large chain: gltB (HC231_21855); glutamate synthase (NADPH) small chain: HC231_21860.
L-Glutamine + 2-Oxoglutarate => L-Glutamate. 2 L-Glutamate + NADP+ <=> L-Glutamine + 2-Oxoglutarate + NADPH + H+ (R00114, EC 1.4.1.13). Catalysed by glutamate synthase (NADPH) large chain: gltB; glutamate synthase (NADPH) small chain: HC231_21860.
L-Glutamate => L-Glutamine. ATP + L-Glutamate + Ammonia <=> ADP + Orthophosphate + L-Glutamine (R00253, EC 6.3.1.2). Catalysed by glutamine synthetase: glnA (HC231_23250).
L-Glutamine => Ammonia + L-Glutamate. L-Glutamine + H2O <=> L-Glutamate + Ammonia (R00256, EC 6.3.5.5). Catalysed by carbamoyl-phosphate synthase large subunit: carB (HC231_03290); carbamoyl-phosphate synthase small subunit: carA (HC231_03285).
L-Glutamine => Carbamoyl phosphate. 2 ATP + L-Glutamine + HCO3- + H2O <=> 2 ADP + Orthophosphate + L-Glutamate + Carbamoyl phosphate (R00575, EC 6.3.5.5). Catalysed by carbamoyl-phosphate synthase large subunit: carB; carbamoyl-phosphate synthase small subunit: carA.
2-Oxoglutaramate => 2-Oxoglutarate. 2-Oxoglutaramate + H2O <=> 2-Oxoglutarate + Ammonia (R00269, EC 3.5.1.3). Catalysed by omega-amidase: HC231_04920.
L-Glutamine => D-Glucosamine 6-phosphate. L-Glutamine + D-Fructose 6-phosphate <=> L-Glutamate + D-Glucosamine 6-phosphate (R00768, EC 2.6.1.16). Catalysed by glutamine---fructose-6-phosphate transaminase (isomerizing): glmS (HC231_23465).
L-Glutamine => 5-Phosphoribosylamine. 5-Phosphoribosylamine + Diphosphate + L-Glutamate <=> L-Glutamine + 5-Phospho-alpha-D-ribose 1-diphosphate + H2O (R01072, EC 2.4.2.14). Catalysed by amidophosphoribosyltransferase: purF (HC231_07115).
(S)-1-Pyrroline-5-carboxylate <=> L-Glutamate. (S)-1-Pyrroline-5-carboxylate + NAD+ + 2 H2O <=> L-Glutamate + NADH + H+ (R00707, EC 1.2.1.88). Catalysed by RHH-type transcriptional regulator, proline utilization regulon repressor / proline dehydrogenase / delta 1-pyrroline-5-carboxylate dehydrogenase: putA (HC231_01900).
(S)-1-Pyrroline-5-carboxylate <=> L-Glutamate. (S)-1-Pyrroline-5-carboxylate + NADP+ + 2 H2O <=> L-Glutamate + NADPH + H+ (R00708, EC 1.2.1.88). Catalysed by RHH-type transcriptional regulator, proline utilization regulon repressor / proline dehydrogenase / delta 1-pyrroline-5-carboxylate dehydrogenase: putA.
L-Alanine <=> Pyruvate. L-Alanine + 2-Oxoglutarate <=> Pyruvate + L-Glutamate (R00258, EC 2.6.1.2). Catalysed by alanine-synthesizing transaminase: HC231_07215.
2-Oxosuccinamate => Oxaloacetate. 2-Oxosuccinamate + H2O <=> Oxaloacetate + Ammonia (R00348, EC 3.5.1.3). Catalysed by omega-amidase: HC231_04920.
L-Aspartate <=> Oxaloacetate. L-Aspartate + 2-Oxoglutarate <=> Oxaloacetate + L-Glutamate (R00355, EC 2.6.1.1). Catalysed by aspartate aminotransferase: HC231_19035, HC231_13910; aspartate aminotransferase: HC231_09440.
L-Aspartate => Oxaloacetate. L-Aspartate + H2O + Oxygen <=> Oxaloacetate + Ammonia + Hydrogen peroxide (R00357, EC 1.4.3.16). Catalysed by L-aspartate oxidase: nadB (HC231_05700).
L-Asparagine => L-Aspartate. L-Asparagine + H2O <=> L-Aspartate + Ammonia (R00485, EC 3.5.1.1). Catalysed by L-asparaginase: HC231_17675, ansA (HC231_10600); L-asparaginase / beta-aspartyl-peptidase: HC231_00780.
L-Aspartate => Fumarate. L-Aspartate <=> Fumarate + Ammonia (R00490, EC 4.3.1.1). Catalysed by aspartate ammonia-lyase: aspA (HC231_20815).
L-Aspartate <=> D-Aspartate (R00491, EC 5.1.1.13). Catalysed by aspartate racemase: HC231_15075, HC231_15260.
L-Aspartate <=> L-Asparagine. ATP + L-Aspartate + L-Glutamine + H2O <=> AMP + Diphosphate + L-Asparagine + L-Glutamate (R00578, EC 6.3.5.4). Catalysed by asparagine synthase (glutamine-hydrolysing): asnB (HC231_16695).
L-Aspartate => N6-(1,2-Dicarboxyethyl)-AMP. GTP + IMP + L-Aspartate <=> GDP + Orthophosphate + N6-(1,2-Dicarboxyethyl)-AMP (R01135, EC 6.3.4.4). Catalysed by adenylosuccinate synthase: HC231_03010.
N6-(1,2-Dicarboxyethyl)-AMP => Fumarate. N6-(1,2-Dicarboxyethyl)-AMP <=> Fumarate + AMP (R01083, EC 4.3.2.2). Catalysed by adenylosuccinate lyase: purB (HC231_10050), HC231_04140.
L-Aspartate => N-Carbamoyl-L-aspartate. Carbamoyl phosphate + L-Aspartate <=> Orthophosphate + N-Carbamoyl-L-aspartate (R01397, EC 2.1.3.2). Catalysed by aspartate carbamoyltransferase catalytic subunit: pyrB (HC231_21295); aspartate carbamoyltransferase regulatory subunit: HC231_21300.
L-Aspartate => N-(L-Arginino)succinate. ATP + L-Citrulline + L-Aspartate <=> AMP + Diphosphate + N-(L-Arginino)succinate (R01954, EC 6.3.4.5). Catalysed by argininosuccinate synthase: argG (HC231_00315), argG (HC231_00495).
N-(L-Arginino)succinate => Fumarate. N-(L-Arginino)succinate <=> Fumarate + L-Arginine (R01086, EC 4.3.2.1). Catalysed by argininosuccinate lyase: argH (HC231_19405), argH (HC231_00305), argH (HC231_00595), argH (HC231_01040).

The pathway described above: Alanine, aspartate and glutamate metabolism - Brenneria izadpanahii
KEGG pathway biz00250
Class: Metabolism > Amino acid metabolism
